# UBASH3B
Organism: Homo sapiens
Modification: phosphorylation
Evidence: text mining, prediction, high-throughput screens or automatic expansion of pathway diagrams; not curated as such by hand; the effect may be indirect
Protein name: Ubiquitin-associated and SH3 domain-containing protein B

Proteins and sites reported downstream:
1. INPP5D: Tyr865 [REACH; PMID 31399640]
2. SYK: Tyr323 [REACH; PMID 33201836]